Vesicle trafficking > post-Golgi trafficking > coat protein recruiting > ARF-GTPase activation > class IV ARF-GAP protein
Tripterygium wilfordii, MapMan bin assignment (PLAZA 5.0)

Identifier: 22.3.2.3.4
Parent bin: Vesicle trafficking > post-Golgi trafficking > coat protein recruiting > ARF-GTPase activation

Genes assigned to this bin (1):
- TWI60G0413
